Organism: Peptidiphaga gingivicola. Proteins placed by automatic annotation (unreviewed entries).

Member: tRNA-guanosine(34) preQ1 transglycosylase (EC 2.4.2.29). Genes: tgt (A4H34_01580, A0A179B365)
  7-aminomethyl-7-carbaguanine + guanosine(34) in tRNA = 7-aminomethyl-7-carbaguanosine(34) in tRNA + guanine [RHEA:24104]

Pathway: tRNA-queuosine biosynthesis (trna modification) in Peptidiphaga gingivicola.
